EMBL GEMs Sphingopyxis baekryungensis DSM 16222: Nitrogen metabolism
Organism: Sphingopyxis baekryungensis DSM 16222
8 reactions and 8 genes.
The model file names no subsystems; reactions are grouped by the subsystem or pathway that their identifiers have in BiGG, VMH, KEGG or MetaCyc, so a group may be only a fragment of its pathway.

1. Allantoinase (ALLTN), EC 3.5.2.5
   Allantoin + H2O -> Allantoate + H+  (cytosol)
   Genes: WP_022671719.1

2. L-glutamate ferredoxin oxidoreductase (GLMS_syn), EC 1.4.7.1
   2-Oxoglutarate + L-Glutamine + 2 H+ + 2 Reduced ferredoxin -> 2 L-Glutamate + 2 Oxidized ferredoxin  (cytosol)
   Genes: WP_022673633.1

3. GLYCL 2 (GLYCL_2), EC 2.1.2.10
   CO2 + 5,10-Methylenetetrahydrofolate + Nicotinamide adenine dinucleotide - reduced + Ammonium -> Glycine + Nicotinamide adenine dinucleotide + 5,6,7,8-Tetrahydrofolate  (cytosol)
   Genes: WP_022672058.1

4. Carboxylic acid dissociation (H2CO3D)
   CO2 + H2O <-> Carbonic acid  (cytosol)
   Genes: WP_022672271.1 or WP_022673759.1

5. Ferredoxin-nitrate reductase (NAR_syn), EC 1.7.7.2
   2 H+ + Nitrate + 2 Reduced ferredoxin -> H2O + Nitrite + 2 Oxidized ferredoxin  (cytosol)
   Genes: WP_022672106.1

6. Nitrite reductase (NADH) (NTRIRx)
   4 H+ + 3 Nicotinamide adenine dinucleotide - reduced + Nitrite -> H2O + 3 Nicotinamide adenine dinucleotide + Ammonium hydroxide  (cytosol)
   Genes: WP_022672104.1 and WP_022672105.1

7. Nitrite Reductase (Menaquinole-8, periplasm) (NTRIR4pp)
   3 Menaquinol 8 [cytosol] + 2 H+ [periplasm] + Nitrite [periplasm] -> 3 Menaquinone 8 [cytosol] + 2 H2O [periplasm] + Ammonium [periplasm]

8. Ureidoglycolate hydrolase (UGLYCH), EC 3.5.3.19
   2 H+ + H2O + (-)-Ureidoglycolate -> CO2 + Glyoxylate + 2 Ammonium  (cytosol)